Cellulose degradation in Leucocoprinus leucothites

Class: Glycan metabolism. Proteins placed by automatic annotation (unreviewed entries).

Other members. Genes: D9756_000198 (A0A8H5GFD2), D9756_000186 (A0A8H5GG21), D9756_001807 (A0A8H5LI24)
